Organism: Setaria viridis
Source: MapMan bin assignment (PLAZA 5.0)

Synthase (1):
LOC117854559

Deacylase (1):
- LOC117844349 (probable 1-acylglycerol-3-phosphate O-acyltransferase)

MapMan bin: Lipid metabolism > glycerolipid biosynthesis > cardiolipin
Identifier: 5.2.8
Parent bin: Lipid metabolism > glycerolipid biosynthesis
Child terms with annotated genes: Lipid metabolism > glycerolipid biosynthesis > cardiolipin > cardiolipin synthase (1); Lipid metabolism > glycerolipid biosynthesis > cardiolipin > cardiolipin deacylase (1)
